Exchange/demand reaction in Kallipyga massiliensis ph2
Subsystem of AGORA2 Kallipyga massiliensis ph2, a genome-scale metabolic model of Kallipyga massiliensis ph2, version 2.01. It holds 118 reactions and 102 genes.
Reactions are grouped by the subsystem they have in other AGORA2 strains.

1. Demand for ATP, Cytosolic (DM_atp_c_)
   ATP + H2O => ADP + H+ + phosphate  (cytoplasm)
   MetaNetX MNXR892

2. DNA replication (dreplication)
   => DNA replication  (cytoplasm)
   Genes: g.206992.CDS.652 and g.206992.CDS.285 and g.206992.CDS.549 and g.206992.CDS.1196 and (g.206992.CDS.1366 or g.206992.CDS.993 or g.206992.CDS.1373) and unknown gene and (g.206992.CDS.207 or g.206992.CDS.154 or g.206992.CDS.246) and unknown gene and g.206992.CDS.312 and unknown genes and g.206992.CDS.165 and unknown gene and g.206992.CDS.1442 and g.206992.CDS.1035 and g.206992.CDS.881 and (g.206992.CDS.7 or g.206992.CDS.930) and unknown gene and g.206992.CDS.280 and g.206992.CDS.1430 and g.206992.CDS.957 and unknown gene and g.206992.CDS.1027

3. Protein biosynthesis (pbiosynthesis)
   => Protein biosynthesis  (cytoplasm)
   Genes: g.206992.CDS.1473 and g.206992.CDS.1452 and g.206992.CDS.990 and g.206992.CDS.1187 and g.206992.CDS.29 and g.206992.CDS.1232 and (g.206992.CDS.1310 or g.206992.CDS.1016) and g.206992.CDS.1323 and g.206992.CDS.1107 and g.206992.CDS.1406 and g.206992.CDS.1383 and g.206992.CDS.1598 and g.206992.CDS.170 and unknown gene and g.206992.CDS.1445 and unknown gene and g.206992.CDS.1126 and g.206992.CDS.1389 and g.206992.CDS.1566 and g.206992.CDS.191 and g.206992.CDS.1394 and g.206992.CDS.1364 and g.206992.CDS.1511 and g.206992.CDS.622 and g.206992.CDS.1429 and g.206992.CDS.1180 and g.206992.CDS.948 and g.206992.CDS.1215 and g.206992.CDS.1530 and unknown gene and g.206992.CDS.1488 and g.206992.CDS.547 and g.206992.CDS.541 and g.206992.CDS.1260 and g.206992.CDS.550 and g.206992.CDS.1427 and g.206992.CDS.1257 and g.206992.CDS.194 and g.206992.CDS.347 and g.206992.CDS.581 and g.206992.CDS.730 and unknown gene and g.206992.CDS.1218 and g.206992.CDS.612 and g.206992.CDS.1327 and g.206992.CDS.1579 and g.206992.CDS.914 and unknown gene and g.206992.CDS.1461 and g.206992.CDS.491 and g.206992.CDS.1231 and g.206992.CDS.391 and g.206992.CDS.1467 and g.206992.CDS.1512 and unknown gene and g.206992.CDS.524 and g.206992.CDS.1189 and g.206992.CDS.1205 and g.206992.CDS.167 and g.206992.CDS.1425 and g.206992.CDS.313 and g.206992.CDS.1280 and unknown gene and g.206992.CDS.1047 and g.206992.CDS.340 and g.206992.CDS.1024 and g.206992.CDS.1263 and g.206992.CDS.1131 and g.206992.CDS.1261 and g.206992.CDS.1315 and (g.206992.CDS.1576 or g.206992.CDS.1378) and g.206992.CDS.488 and g.206992.CDS.1195 and unknown gene and g.206992.CDS.437 and g.206992.CDS.1628 and g.206992.CDS.1209

4. RNA transcription (rtranscription)
   => RNA transcription  (cytoplasm)
   Genes: unknown gene and g.206992.CDS.498 and g.206992.CDS.891 and g.206992.CDS.505 and g.206992.CDS.1111 and g.206992.CDS.86 and unknown gene and g.206992.CDS.1154 and g.206992.CDS.1304 and g.206992.CDS.164 and g.206992.CDS.1572 and unknown gene and g.206992.CDS.1487

Boundary reactions, cytoplasm, both ways: 4,5-dihydroxy-2,3-pentanedione; Produced biomass; Peptidoglycan polymer (n-1 subunits).

Boundary reactions, cytoplasm, leaves the system: L-homocysteine; teichuronic acid (GlcA + GalNac, 45 repeating unit).

Boundary reactions, extracellular, both ways: meso-2,6-Diaminoheptanedioate; 2-Demethylmenaquinone 8; 3-methyl-2-oxopentanoate; Acetate; Acetaldehyde; N-acetyl-D-glucosamine; L-alanyl-L-aspartate; L-alanyl-L-glutamine; L-alanyl-L-glutamate; L-alanylglycine; L-alanyl-L-histidine; L-alanyl-L-leucine; L-alanyl-L-threonine; L-arabinose; Arbutin; L-arginine; L-aspartate; Biotin; benzoate; Benzamide; calcium(2+); Cadmium; L-cysteinylglycine; Chloride; Carbon dioxide; Co2+; chromate; Cu2+; 2-deoxyadenosine; Deoxyguanosine; 2-deoxy-D-ribose; Ethanol; Fe2+; Fe3+; Folate; D-Fructose; Fumarate; D-Galactose; galactitol; D-Glucosamine; D-glucose; L-glutamate; Glycine; Glycyl-L-asparagine; Glycyl-L-aspartate; Glycerol; Gly-Cys; Glycyl-L-glutamine; Glycyl-L-glutamate; Glycylleucine; Glycyl-L-methionine; Glycylphenylalanine; Glycylproline; Glycyl-L-tyrosine; Guanine; proton; Water; Hg2+; L-histidine; Hypoxanthine; L-isoleucine; potassium; L-leucine; L-lysine; Maltose; D-Mannose; mannotriose (beta-1,4); D-Methionine; L-methionine; L-methionyl-L-alanine; L-Methionine Sulfoxide; magnesium; Mn2+; D-Mannitol; Menaquinone 8; Sodium; Nicotinate; Ammonium; O2; octadecanoate (n-C18:0); Ornithine; Lead; L-phenylalanine; Protoheme; hydrogenphosphate; (R)-Pantothenate; L-proline; Putrescine; Pyridoxamine; Pyridoxal; Pyridoxine; Ubiquinone-8; D-ribose; Salicin; D-glucitol; L-serine; Siroheme; sulfate; Spermidine; Succinate; Sucrose; Thiamin; Thymidine; Trehalose; L-tryptophan; L-tyrosine; uracil; L-valine; Zinc.

Genes: g.206992.CDS.652, g.206992.CDS.285, g.206992.CDS.549, g.206992.CDS.1196, g.206992.CDS.1366, g.206992.CDS.993, g.206992.CDS.1373, g.206992.CDS.207, g.206992.CDS.154, g.206992.CDS.246, g.206992.CDS.312, g.206992.CDS.165, g.206992.CDS.1442, g.206992.CDS.1035, g.206992.CDS.881, g.206992.CDS.7, g.206992.CDS.930, g.206992.CDS.280, g.206992.CDS.1430, g.206992.CDS.957, g.206992.CDS.1027, g.206992.CDS.1473, g.206992.CDS.1452, g.206992.CDS.990, g.206992.CDS.1187, g.206992.CDS.29, g.206992.CDS.1232, g.206992.CDS.1310, g.206992.CDS.1016, g.206992.CDS.1323, g.206992.CDS.1107, g.206992.CDS.1406, g.206992.CDS.1383, g.206992.CDS.1598, g.206992.CDS.170, g.206992.CDS.1445, g.206992.CDS.1126, g.206992.CDS.1389, g.206992.CDS.1566, g.206992.CDS.191, g.206992.CDS.1394, g.206992.CDS.1364, g.206992.CDS.1511, g.206992.CDS.622, g.206992.CDS.1429, g.206992.CDS.1180, g.206992.CDS.948, g.206992.CDS.1215, g.206992.CDS.1530, g.206992.CDS.1488, g.206992.CDS.547, g.206992.CDS.541, g.206992.CDS.1260, g.206992.CDS.550, g.206992.CDS.1427, g.206992.CDS.1257, g.206992.CDS.194, g.206992.CDS.347, g.206992.CDS.581, g.206992.CDS.730, g.206992.CDS.1218, g.206992.CDS.612, g.206992.CDS.1327, g.206992.CDS.1579, g.206992.CDS.914, g.206992.CDS.1461, g.206992.CDS.491, g.206992.CDS.1231, g.206992.CDS.391, g.206992.CDS.1467, g.206992.CDS.1512, g.206992.CDS.524, g.206992.CDS.1189, g.206992.CDS.1205, g.206992.CDS.167, g.206992.CDS.1425, g.206992.CDS.313, g.206992.CDS.1280, g.206992.CDS.1047, g.206992.CDS.340, g.206992.CDS.1024, g.206992.CDS.1263, g.206992.CDS.1131, g.206992.CDS.1261, g.206992.CDS.1315, g.206992.CDS.1576, g.206992.CDS.1378, g.206992.CDS.488, g.206992.CDS.1195, g.206992.CDS.437, g.206992.CDS.1628, g.206992.CDS.1209, g.206992.CDS.498, g.206992.CDS.891, g.206992.CDS.505, g.206992.CDS.1111, g.206992.CDS.86, g.206992.CDS.1154, g.206992.CDS.1304, g.206992.CDS.164, g.206992.CDS.1572, g.206992.CDS.1487